A KEGG organism pathway
Organism: Candidatus Promineifilum breve (Prokaryotes > Bacteria > Chloroflexota > Promineifilum)
Genes are placed on KEGG's reference pathway by orthology. The organism may not use every step.

## Reaction sequence 1 (genes listed for only part of it)
1. L-Tyrosine <=> 3-(4-Hydroxyphenyl)pyruvate. L-Tyrosine + 2-Oxoglutarate <=> 3-(4-Hydroxyphenyl)pyruvate + L-Glutamate (R00734, EC 2.6.1.1, 2.6.1.9). Catalysed by aspartate aminotransferase: aspC (CFX0092_A2525), CFX0092_B0617; histidinol-phosphate aminotransferase: hisC (CFX0092_A3572).
2. 3-(4-Hydroxyphenyl)pyruvate => Homogentisate. 3-(4-Hydroxyphenyl)pyruvate + Oxygen <=> Homogentisate + CO2 (R02521, EC 1.13.11.27). Catalysed by 4-hydroxyphenylpyruvate dioxygenase: hpd (CFX0092_A0760).
3. Homogentisate => 4-Maleylacetoacetate. Homogentisate + Oxygen <=> 4-Maleylacetoacetate (R02519, EC 1.13.11.5). Catalysed by homogentisate 1,2-dioxygenase: CFX0092_A0758.
4. 4-Maleylacetoacetate => 4-Fumarylacetoacetate. Reaction R03181. No gene is listed for this step.
5. 4-Fumarylacetoacetate => Acetoacetate + Fumarate. Acetoacetate + Fumarate <=> 4-Fumarylacetoacetate + H2O (R01364, EC 3.7.1.2). Catalysed by fumarylacetoacetase: fahA (CFX0092_A1248).

## Further reactions
3,4-Dihydroxy-L-phenylalanine => Dopamine. 3,4-Dihydroxy-L-phenylalanine <=> Dopamine + CO2 (R02080, EC 4.1.1.28). Catalysed by aromatic-L-amino-acid/L-tryptophan decarboxylase: CFX0092_A0007.
L-Tyrosine <=> Phenol. L-Tyrosine + H2O <=> Phenol + Pyruvate + Ammonia (R00728, EC 4.1.99.2). Catalysed by tyrosine phenol-lyase: tnaA (CFX0092_A2268).
L-Tyrosine => Tyramine. L-Tyrosine <=> Tyramine + CO2 (R00736, EC 4.1.1.28). Catalysed by aromatic-L-amino-acid/L-tryptophan decarboxylase: CFX0092_A0007.

This pathway is Tyrosine metabolism - Candidatus Promineifilum breve.
KEGG pathway pbf00350
Class: Metabolism > Amino acid metabolism
